Tetrahydrofolylpolyglutamate biosynthesis in Sesamum indicum

Class: Cofactor biosynthesis. Proteins placed by automatic annotation (unreviewed entries).

Member: tetrahydrofolate synthase (EC 6.3.2.17). Genes: LOC105167122 (A0A6I9TIK6)
  (6S)-5,6,7,8-tetrahydrofolyl-(gamma-L-Glu)(n) + L-glutamate + ATP = (6S)-5,6,7,8-tetrahydrofolyl-(gamma-L-Glu)(n+1) + ADP + phosphate + H(+) [RHEA:10580]
